# DNA damage response > DNA repair mechanisms > base excision repair (BER) > bifunctional DNA glycosylase/lyase (ROS1)

Organism: Arabidopsis thaliana
Source: MapMan bin assignment (Mercator4 X4, Ensembl Plants 39)

Genes assigned to this bin (2):
- DME (HhH-GPD base excision DNA repair family protein)
- DML1 (demeter-like 1)

Identifier: 14.5.2.4
Parent bin: DNA damage response > DNA repair mechanisms > base excision repair (BER)
